Pantothenate and CoA biosynthesis - Naegleria gruberi
KEGG pathway ngr00770
Organism: Naegleria gruberi (Eukaryotes > Protists > Heterolobosea > Tetramitia)
Projected from a reference pathway through KEGG orthologs, so not all of it need apply to this organism.
Class: Metabolism > Metabolism of cofactors and vitamins

## Pyrimidine degradation, uracil => beta-alanine, thymine => 3-aminoisobutanoate (module M00046, complete in this genome)
1) Uracil <=> 5,6-Dihydrouracil. 5,6-Dihydrouracil + NADP+ <=> Uracil + NADPH + H+ (R00978, EC 1.3.1.2). Catalysed by dihydropyrimidine dehydrogenase (NADP+): NAEGRDRAFT_78714.
2) 5,6-Dihydrouracil => 3-Ureidopropionate. 5,6-Dihydrouracil + H2O <=> 3-Ureidopropionate (R02269, EC 3.5.2.2). Catalysed by dihydropyrimidinase: NAEGRDRAFT_82663.
3) 3-Ureidopropionate => beta-Alanine. 3-Ureidopropionate + H2O <=> beta-Alanine + CO2 + Ammonia (R00905, EC 3.5.1.6). Catalysed by beta-ureidopropionase: NAEGRDRAFT_72221.
4) New starting compound: Thymine => (R)-5,6-Dihydrothymine. (R)-5,6-Dihydrothymine + NADP+ <=> Thymine + NADPH + H+ (R01415, EC 1.3.1.2). Catalysed by dihydropyrimidine dehydrogenase (NADP+): NAEGRDRAFT_78714.
5) (R)-5,6-Dihydrothymine => (R)-3-Ureidoisobutyrate. (R)-5,6-Dihydrothymine + H2O <=> (R)-3-Ureidoisobutyrate (R03055, EC 3.5.2.2). Catalysed by dihydropyrimidinase: NAEGRDRAFT_82663.
6) (R)-3-Ureidoisobutyrate => (R)-3-Amino-2-methylpropanoate. (R)-3-Ureidoisobutyrate + H2O <=> (R)-3-Amino-2-methylpropanoate + CO2 + Ammonia (R04666, EC 3.5.1.6). Catalysed by beta-ureidopropionase: NAEGRDRAFT_72221.

## Further reactions
- (R)-4'-Phosphopantothenoyl-L-cysteine => Pantetheine 4'-phosphate. (R)-4'-Phosphopantothenoyl-L-cysteine <=> Pantetheine 4'-phosphate + CO2 (R03269, EC 4.1.1.36). Catalysed by phosphopantothenoylcysteine decarboxylase: NAEGRDRAFT_33695.
- L-Valine <=> 3-Methyl-2-oxobutanoic acid. L-Valine + 2-Oxoglutarate <=> 3-Methyl-2-oxobutanoic acid + L-Glutamate (R01214, EC 2.6.1.42). Catalysed by branched-chain amino acid aminotransferase: NAEGRDRAFT_36203.
- (R)-Pantoate + beta-Alanine => Pantothenate. ATP + (R)-Pantoate + beta-Alanine <=> AMP + Diphosphate + Pantothenate (R02473, EC 6.3.2.1). Catalysed by pantoate--beta-alanine ligase: NAEGRDRAFT_81894.
- Pantothenate => D-4'-Phosphopantothenate. ATP + Pantothenate <=> ADP + D-4'-Phosphopantothenate (R03018, EC 2.7.1.33). Catalysed by type II pantothenate kinase: NAEGRDRAFT_71559.
- 3-Aminopropanal => beta-Alanine. 3-Aminopropanal + NAD+ + H2O <=> beta-Alanine + NADH + H+ (R00904, EC 1.2.1.3). Catalysed by aldehyde dehydrogenase (NAD+): NAEGRDRAFT_39494, NAEGRDRAFT_44855, NAEGRDRAFT_77543, NAEGRDRAFT_81202.
- Pantetheine 4'-phosphate <=> Dephospho-CoA. Dephospho-CoA + H2O <=> Pantetheine 4'-phosphate + AMP (R03036, EC 3.6.1.9). Catalysed by ectonucleotide pyrophosphatase/phosphodiesterase family member 1/3: NAEGRDRAFT_63323.
- Pantetheine => Pantetheine 4'-phosphate. ATP + Pantetheine <=> ADP + Pantetheine 4'-phosphate (R02971, EC 2.7.1.33). Catalysed by type II pantothenate kinase: NAEGRDRAFT_71559.
- N-((R)-Pantothenoyl)-L-cysteine => (R)-4'-Phosphopantothenoyl-L-cysteine. ATP + N-((R)-Pantothenoyl)-L-cysteine <=> ADP + (R)-4'-Phosphopantothenoyl-L-cysteine (R04391, EC 2.7.1.33). Catalysed by type II pantothenate kinase: NAEGRDRAFT_71559.

## Modules complete in this genome
- Pyrimidine degradation, uracil => beta-alanine, thymine => 3-aminoisobutanoate (M00046)
